EMBL GEMs Ktedonobacter racemifer DSM 44963 SOSP1 21: Cofactor and Prosthetic Group Biosynthesis
Organism: Ktedonobacter racemifer DSM 44963 SOSP1 21
131 reactions and 130 genes.
The model file names no subsystems; reactions are grouped by the subsystem or pathway that their identifiers have in BiGG, VMH, KEGG or MetaCyc, so a group may be only a fragment of its pathway.

reaction | equation | compartment | EC | gene rule | PMID
4-Hydroxy-L-threonine kinase | 4-Hydroxy-L-threonine + ATP → ADP + H+ + O-Phospho-4-hydroxy-L-threonine | cytosol | 2.7.1 | - | -
O-Phospho-4-hydroxy-L-threonine:2-oxoglutarate aminotransferase | L-Glutamate + 2-Oxo-3-hydroxy-4-phosphobutanoate ⇌ 2-Oxoglutarate + O-Phospho-4-hydroxy-L-threonine | cytosol | 2.6.1.52 | - | -
Acyl-carrier protein synthase | Apoprotein + CoA → Acyl carrier protein + H+ + Adenosine 3',5'-bisphosphate | cytosol | 2.7.8.7 | WP_007907202.1 or WP_007919166.1 or WP_052568661.1 | -
4-amino-4-deoxychorismate synthase | Chorismate + L-Glutamine → 4-amino-4-deoxychorismate + L-Glutamate | cytosol | 2.6.1.85 | WP_007915637.1 | -
4-aminobenzoate synthase | 4-amino-4-deoxychorismate → 4-Aminobenzoate + H+ + Pyruvate | cytosol | 4.1.3.38 | WP_007908196.1 or WP_007915637.1 | -
Dihydropteroate synthase | 4-Aminobenzoate + 6-hydroxymethyl-dihydropterin pyrophosphate → Dihydropteroate + Diphosphate | cytosol | 2.5.1.15 | WP_007910639.1 | -
Dihydrofolate synthase | ATP + Dihydropteroate + L-Glutamate → ADP + 7,8-Dihydrofolate + H+ + Phosphate | cytosol | 6.3.2.17 | WP_007910638.1 or WP_007910639.1 | -
Dihydrofolate reductase | 7,8-Dihydrofolate + H+ + NADPH ⇌ NADP+ + 5,6,7,8-Tetrahydrofolate | cytosol | 1.5.1.3 | WP_007910712.1 | -
1-deoxy-D-xylulose 5-phosphate synthase | Glyceraldehyde 3-phosphate + H+ + Pyruvate → CO2 + 1-deoxy-D-xylulose 5-phosphate | cytosol | 2.2.1.7 | WP_007910855.1 | -
1-deoxy-D-xylulose reductoisomerase | 1-deoxy-D-xylulose 5-phosphate + H+ + NADPH → 2-C-methyl-D-erythritol 4-phosphate + NADP+ | cytosol | 1.1.1.267 | WP_007910820.1 | -
2-C-methyl-D-erythritol 4-phosphate cytidylyltransferase | 2-C-methyl-D-erythritol 4-phosphate + CTP + H+ → 4-(cytidine 5'-diphospho)-2-C-methyl-D-erythritol + Diphosphate | cytosol | 2.7.7.60 | WP_007906513.1 | -
4-(cytidine 5'-diphospho)-2-C-methyl-D-erythritol kinase | 4-(cytidine 5'-diphospho)-2-C-methyl-D-erythritol + ATP → 2-phospho-4-(cytidine 5'-diphospho)-2-C-methyl-D-erythritol + ADP + H+ | cytosol | 2.7.1.148 | WP_007906528.1 | -
2-C-methyl-D-erythritol 2,4-cyclodiphosphate synthase | 2-phospho-4-(cytidine 5'-diphospho)-2-C-methyl-D-erythritol → 2-C-methyl-D-erythritol 2,4-cyclodiphosphate + CMP | cytosol | 4.6.1.12 | WP_040443210.1 | -
2C-methyl-D-erythritol 2,4 cyclodiphosphate dehydratase | 2-C-methyl-D-erythritol 2,4-cyclodiphosphate + NADH → 1-hydroxy-2-methyl-2-(E)-butenyl 4-diphosphate + H2O + NAD+ | cytosol | - | WP_007910817.1 | -
1-hydroxy-2-methyl-2-(E)-butenyl 4-diphosphate reductase (dmpp) | H+ + 1-hydroxy-2-methyl-2-(E)-butenyl 4-diphosphate + NADH → Dimethylallyl diphosphate + H2O + NAD+ | cytosol | 1.17.1.2 | WP_007908309.1 or WP_083814574.1 | -
Dimethylallyltranstransferase | Dimethylallyl diphosphate + Isopentenyl diphosphate → Geranyl diphosphate + Diphosphate | cytosol | 2.5.1.1 | WP_007910641.1 or WP_083814765.1 | -
Geranyltranstransferase | Geranyl diphosphate + Isopentenyl diphosphate → Farnesyl diphosphate + Diphosphate | cytosol | 2.5.1.10 | WP_007910641.1 or WP_007911608.1 or WP_083814765.1 | -
Heme O synthase | Farnesyl diphosphate + H2O + Protoheme → Heme O + Diphosphate | cytosol | 2.5.1.- | WP_083814825.1 | -
Octaprenyl pyrophosphate synthase | Farnesyl diphosphate + 5 Isopentenyl diphosphate → All-trans-Octaprenyl diphosphate + 5 Diphosphate | cytosol | 2.5.1.90 | WP_083814765.1 | -
1,4-dihydroxy-2-naphthoate octaprenyltransferase | 1,4-Dihydroxy-2-naphthoate + H+ + All-trans-Octaprenyl diphosphate → 2-Demethylmenaquinol 8 + CO2 + Diphosphate | cytosol | 2.5.1.74 | WP_007906424.1 | -
S-adenosylmethione:2-demthylmenaquinole methyltransferase (menaquinone 8) | 2-Demethylmenaquinol 8 + S-Adenosyl-L-methionine → S-Adenosyl-L-homocysteine + H+ + Menaquinol 8 | cytosol | 2.1.1.163 | WP_007910426.1 or WP_007913635.1 or WP_007916398.1 | -
Hydroxybenzoate octaprenyltransferase | 4-Hydroxybenzoate + All-trans-Octaprenyl diphosphate → 3-Octaprenyl-4-hydroxybenzoate + Diphosphate | cytosol | 2.5.1.39 | WP_007912180.1 | -
Octaprenyl-hydroxybenzoate decarboxylase | 3-Octaprenyl-4-hydroxybenzoate + H+ → 2-Octaprenylphenol + CO2 | cytosol | 4.1.1.98 | WP_007921998.1 or WP_007922005.1 or (WP_007921998.1 and WP_007922005.1) | -
2-Octaprenylphenol hydroxylase | 2-Octaprenylphenol + 0.5 O2 → 2-Octaprenyl-6-hydroxyphenol | cytosol | - | WP_083814634.1 | -
Undecaprenyl diphosphate synthase | Farnesyl diphosphate + 8 Isopentenyl diphosphate → 8 Diphosphate + Undecaprenyl diphosphate | cytosol | 2.5.1, 2.5.1.31, 2.5.1. | WP_007910830.1 | -
Isopentenyl-diphosphate D-isomerase | Isopentenyl diphosphate ⇌ Dimethylallyl diphosphate | cytosol | 5.3.3.2 | WP_083815044.1 | -
1-hydroxy-2-methyl-2-(E)-butenyl 4-diphosphate reductase (ipdp) | H+ + 1-hydroxy-2-methyl-2-(E)-butenyl 4-diphosphate + NADH → H2O + Isopentenyl diphosphate + NAD+ | cytosol | 1.17.1.2 | WP_007908309.1 or WP_083814574.1 | -
Glutamyl-tRNA synthetase | ATP + L-Glutamate + TRNA (Glu) → AMP + L-Glutamyl-tRNA(Glu) + Diphosphate | cytosol | 6.1.1.24 | WP_007910595.1 | -
Glutamyl-tRNA reductase | L-Glutamyl-tRNA(Glu) + H+ + NADPH → L-Glutamate 1-semialdehyde + NADP+ + TRNA (Glu) | cytosol | 1.2.1.70 | WP_007908311.1 or WP_007923464.1 or WP_083814588.1 or WP_083814691.1 | -
Glutamate-1-semialdehyde aminotransferase | L-Glutamate 1-semialdehyde ⇌ 5-Amino-4-oxopentanoate | cytosol | 5.4.3.8 | WP_007923456.1 | -
Porphobilinogen synthase | 2 5-Amino-4-oxopentanoate → H+ + 2 H2O + Porphobilinogen | cytosol | 4.2.1.24 | WP_007923455.1 | -
Hydroxymethylbilane synthase | H2O + 4 Porphobilinogen → Hydroxymethylbilane + 4 Ammonium | cytosol | 4.3.1.8 | WP_007923462.1 | -
Uroporphyrinogen-III synthase | Hydroxymethylbilane → H2O + Uroporphyrinogen III | cytosol | 4.2.1.75 | WP_007907354.1 or WP_083815294.1 | -
Uroporphyrinogen methyltransferase | 2 S-Adenosyl-L-methionine + Uroporphyrinogen III → 2 S-Adenosyl-L-homocysteine + Dihydrosirohydrochlorin + H+ | cytosol | 2.1.1.107 | WP_007907352.1 or WP_007907354.1 | -
Sirohydrochlorin dehydrogenase (NAD) | Dihydrosirohydrochlorin + NAD+ → H+ + NADH + Sirohydrochlorin | cytosol | 1.3.1.76 | WP_007907352.1 | -
Sirohydrochlorin ferrochelatase | Fe2+ + Sirohydrochlorin → 3 H+ + Siroheme | cytosol | 4.99.1.4 | WP_007907352.1 | -
Uroporphyrinogen decarboxylase (uroporphyrinogen III) | 4 H+ + Uroporphyrinogen III → 4 CO2 + Coproporphyrinogen III | cytosol | 4.1.1.37 | WP_007908331.1 or WP_007908333.1 | -
S-adenosylmethione:2-demethylmenaquinone methyltransferase | 2-Demethylmenaquinone 8 + S-Adenosyl-L-methionine → S-Adenosyl-L-homocysteine + H+ + Menaquinone 8 | cytosol | - | WP_007910426.1 or WP_007913635.1 | -
L-aspartate oxidase | L-Aspartate + Menaquinone 8 → H+ + Iminoaspartate + Menaquinol 8 | cytosol | - | WP_007905759.1 | -
Quinolinate synthase | Dihydroxyacetone phosphate + Iminoaspartate → 2 H2O + Phosphate + Quinolinate | cytosol | 2.5.1.72 | WP_007905750.1 | -
Nicotinate-nucleotide diphosphorylase (carboxylating) | 2 H+ + 5-Phospho-alpha-D-ribose 1-diphosphate + Quinolinate → CO2 + Nicotinate D-ribonucleotide + Diphosphate | cytosol | 2.4.2.19 | WP_007905757.1 or WP_007918544.1 | -
Aspartate 1-decarboxylase | L-Aspartate + H+ → Beta-Alanine + CO2 | cytosol | 4.1.1.15 | WP_007909509.1 or WP_007912939.1 | -
Pantothenate synthase | Beta-Alanine + ATP + (R)-Pantoate → AMP + H+ + (R)-Pantothenate + Diphosphate | cytosol | 6.3.2.1 | WP_007912153.1 or WP_007920309.1 | -
Pantothenate kinase | ATP + (R)-Pantothenate → D-4'-Phosphopantothenate + ADP + H+ | cytosol | 2.7.1.33 | WP_007912172.1 or WP_007912857.1 | -
Phosphopantothenate-cysteine ligase | D-4'-Phosphopantothenate + CTP + L-Cysteine → N-((R)-4-Phosphopantothenoyl)-L-cysteine + CMP + H+ + Diphosphate | cytosol | 6.3.2.5 | WP_007908648.1 or WP_007922753.1 | -
Phosphopantothenoylcysteine decarboxylase | N-((R)-4-Phosphopantothenoyl)-L-cysteine + H+ → CO2 + Pantetheine 4'-phosphate | cytosol | 4.1.1.36 | WP_007908648.1 or WP_007922753.1 | -
Pantetheine-phosphate adenylyltransferase | ATP + H+ + Pantetheine 4'-phosphate → Dephospho-CoA + Diphosphate | cytosol | 2.7.7.3 | WP_007911631.1 | -
Dephospho-CoA kinase | ATP + Dephospho-CoA → ADP + CoA + H+ | cytosol | 2.7.1.24 | WP_040445543.1 or WP_083814487.1 | -
L-aspartate oxidase | L-Aspartate + Ubiquinone-8 → H+ + Iminoaspartate + Ubiquinol-8 | cytosol | - | WP_007905759.1 | -
L-aspartate oxidase | L-Aspartate + Fumarate → H+ + Iminoaspartate + Succinate | cytosol | 1.5.99 | WP_007905759.1 | -
L-aspartate oxidase | L-Aspartate + O2 → H+ + Hydrogen peroxide + Iminoaspartate | cytosol | 1.4.3.16 | WP_007905759.1 or WP_007918543.1 | -
Biotin synthase | Dethiobiotin + 2 Sulfur ⇌ Biotin + Hydrogen sulfide | cytosol | 2.8.1.6 | - | -
Cobinamide adenyltransferase | ATP + Cobinamide + H+ ⇌ Adenosyl cobinamide + Inorganic triphosphate | cytosol | 2.5.1.17 | WP_007918681.1 | -
Cob(I)alamin adenosyltransferase | ATP + Cob(I)alamin + H+ ⇌ Adenosylcobalamin + Inorganic triphosphate | cytosol | 2.5.1.17 | WP_007918681.1 | -
Cobinamide adenyltransferase | ATP + Cobinamide + H2O → Adenosyl cobinamide + Phosphate + Diphosphate | cytosol | - | WP_007918681.1 | -
Cob(I)alamin adenosyltransferase | ATP + Cob(I)alamin + H2O → Adenosylcobalamin + Phosphate + Diphosphate | cytosol | 2.5.1.17 | WP_007918681.1 | -
Cyclic pyranopterin monophosphate synthase | GTP + H2O → Cyclic pyranopterin monophosphate + Diphosphate | cytosol | 4.1.99.18 | WP_007907906.1 and WP_007922980.1 | -
Molybdopterin synthase | Cyclic pyranopterin monophosphate + Cu2+ + 2 MoaD Protein with thiocarboxylate → 5 H+ + 2 MoaD Protein with carboxylate + Molybdopterin | cytosol | - | WP_007906244.1 and WP_007906246.1 | -
Molybdopterin synthase sulfurylase | ATP + H+ + MoaD Protein with carboxylate → MoaD Protein with bound AMP + Diphosphate | cytosol | - | - | -
MoaD sulfuration (nadh, assumed) | IscS with bound sulfur + MoaD Protein with bound AMP + NADH → AMP + IscS sulfur acceptor protein + MoaD Protein with thiocarboxylate + NAD+ | cytosol | - | WP_007906244.1 and WP_007909257.1 | -
ISC Cysteine desulfuration | L-Cysteine + IscS sulfur acceptor protein → L-Alanine + IscS with bound sulfur | cytosol | - | WP_007909257.1 | -
Alanine transaminase | L-Alanine + Pyridoxal 5'-phosphate → Pyridoxamine 5'-phosphate + Pyruvate | cytosol | - | WP_007910666.1 | -
Hypothetical enyme | H2O + Pyridoxamine 5'-phosphate → Phosphate + Pyridoxamine | cytosol | 3.1.3.74 | WP_007908263.1 or WP_007920143.1 | -
Pyridoxamine kinase | ATP + Pyridoxamine → ADP + H+ + Pyridoxamine 5'-phosphate | cytosol | 2.7.1.35 | - | -
Pyridoxamine 5'-phosphate oxidase | H2O + O2 + Pyridoxamine 5'-phosphate → Hydrogen peroxide + Ammonium + Pyridoxal 5'-phosphate | cytosol | 1.4.3.5 | WP_007911991.1 | -
D-alanine transaminase | D-Alanine + Pyridoxal 5'-phosphate → Pyridoxamine 5'-phosphate + Pyruvate | cytosol | - | WP_007910666.1 | -
ISC [2Fe-2S] regeneration | [2Fe-1S] desulfurated iron-sulfur cluster + IscS with bound sulfur + IscU scaffold protein → 4 H+ + IscS sulfur acceptor protein + IscU with bound [2Fe-2S] cluster | cytosol | - | (WP_007905230.1 and WP_007909257.1) or (WP_007909257.1 and WP_007912676.1) | -
ISC [2Fe-2S] Synthesis II | FADH2 + 2 Fe2+ + 2 IscS with bound sulfur + IscU with bound [2Fe-2S] cluster → FAD + 6 H+ + 2 IscS sulfur acceptor protein + IscU with two bound [2Fe-2S] clusters | cytosol | - | WP_007909257.1 and WP_007912676.1 | -
ISC [4Fe-4S] Reduction | FADH2 + 2 H+ + IscU with two bound [2Fe-2S] clusters → FAD + IscU with bound [4Fe-4S] cluster | cytosol | - | WP_007905230.1 or (WP_007909257.1 and WP_007912676.1) | -
ISC [4Fe-4S] Transfer | 4 H+ + IscU with bound [4Fe-4S] cluster → [4Fe-4S] iron-sulfur cluster + IscU scaffold protein | cytosol | - | (WP_007905230.1 and WP_007910333.1) or (WP_007909257.1 and WP_007912676.1) | -
Lipoate synthase | [4Fe-4S] iron-sulfur cluster + 2 S-Adenosyl-L-methionine + H+ + NAD+ + Octanoate (protein bound) → [2Fe-2S] iron-sulfur cluster + 2 5'-Deoxyadenosine + 2 Fe2+ + Lipoate (protein bound) + 2 L-Methionine + NADH | cytosol | - | WP_007906329.1 | -
Biotin synthase | [2Fe-2S] iron-sulfur cluster + S-Adenosyl-L-methionine + Dethiobiotin → [2Fe-1S] desulfurated iron-sulfur cluster + Biotin + 5'-Deoxyadenosine + H+ + L-Methionine | cytosol | - | - | -
5'-deoxyadenosine nuclosidase | 5'-Deoxyadenosine + H2O → 5'-deoxyribose + Adenine | cytosol | - | - | -
Ferrochelatase | Fe2+ + Protoporphyrin → 2 H+ + Protoheme | cytosol | 4.99.1.1 | - | -
ISC [2Fe-2S] Transfer | 4 H+ + IscU with bound [2Fe-2S] cluster → [2Fe-2S] iron-sulfur cluster + IscU scaffold protein | cytosol | - | (WP_007905230.1 and WP_007910333.1) or (WP_007909257.1 and WP_007912676.1) | -
Molybdopterin adenylyltransferase | ATP + H+ + Molybdopterin → Adenylated molybdopterin + Diphosphate | cytosol | 2.7.7.75 | WP_007912804.1 | -
Bis-molybdenum cofactor synthase | Molybdenum cofactor + Adenylated molybdopterin → AMP + Bis-molybdenum cofactor + Cu2+ | cytosol | - | WP_007910974.1 | -
Bis-molybdopterin guanine dinucleotide synthase (single GDP) | Bis-molybdenum cofactor + GTP + H+ → Bis-molybdopterin mono-guanine dinucleotide + Diphosphate | cytosol | - | WP_007907501.1 | -
Bis-molybdopterin guanine dinucleotide synthase | Bis-molybdopterin mono-guanine dinucleotide + GTP + H+ → Bis-molybdopterin guanine dinucleotide + Diphosphate | cytosol | - | WP_007907501.1 | -
Molybdenum cofactor synthase | 2 H+ + Molybdate + Adenylated molybdopterin → AMP + Cu2+ + H2O + Molybdenum cofactor | cytosol | - | WP_007910974.1 | -
3,4-Dihydroxy-2-butanone-4-phosphate synthase | D-Ribulose 5-phosphate → 3,4-dihydroxy-2-butanone 4-phosphate + Formate + H+ | cytosol | 4.1.99.12 | WP_007917783.1 or WP_007918802.1 | -
Riboflavin synthase | 4-(1-D-Ribitylamino)-5-aminouracil + 3,4-dihydroxy-2-butanone 4-phosphate → 6,7-Dimethyl-8-(1-D-ribityl)lumazine + 2 H2O + Phosphate | cytosol | 2.5.1.78 | WP_007918804.1 and WP_007918808.1 | -
Riboflavin synthase | 2 6,7-Dimethyl-8-(1-D-ribityl)lumazine → 4-(1-D-Ribitylamino)-5-aminouracil + Riboflavin | cytosol | 2.5.1.9 | WP_007918804.1 or WP_007918808.1 or (WP_007918804.1 and WP_007918808.1) | -
Riboflavin kinase | ATP + Riboflavin → ADP + FMN + H+ | cytosol | 2.7.1.26 | WP_007906467.1 | -
FMN adenylyltransferase | ATP + FMN + H+ → FAD + Diphosphate | cytosol | 2.7.7.2 | WP_007906467.1 | -
FMN reductase | FMN + H+ + NADH → Reduced FMN + NAD+ | cytosol | 1.5.1.42 | WP_007909111.1 or WP_007911503.1 or WP_083815183.1 | -
FMN reductase | FMN + H+ + NADPH → Reduced FMN + NADP+ | cytosol | 1.5.1.39 | WP_007909111.1 or WP_083815183.1 | -
Erythrose 4-phosphate dehydrogenase | D-Erythrose 4-phosphate + H2O + NAD+ ⇌ 4-Phospho-D-erythronate + 2 H+ + NADH | cytosol | 1.2.1.72 | WP_007913230.1 | -
Erythronate 4-phosphate (4per) dehydrogenase | 4-Phospho-D-erythronate + NAD+ ⇌ H+ + NADH + 2-Oxo-3-hydroxy-4-phosphobutanoate | cytosol | 1.1.1.290 | WP_075164435.1 | -
FAD reductase | FAD + H+ + NADH → FADH2 + NAD+ | cytosol | 1.5.1.45 | WP_007918140.1 | -
GDP diphosphokinase | ATP + GDP → AMP + H+ + Guanosine 3',5'-bis(diphosphate) | cytosol | 2.7.6.5 | WP_052568586.1 or WP_052568588.1 | -
Guanosine-3',5'-bis(diphosphate) 3'-diphosphatase | H2O + Guanosine 3',5'-bis(diphosphate) → GDP + Diphosphate | cytosol | 3.1.7.2 | - | -
Glutathione oxidoreductase | Oxidized glutathione + H+ + NADPH ⇌ 2 Reduced glutathione + NADP+ | cytosol | 1.8.1.7 | WP_083814449.1 | -
Formaldehyde glutathione ligase (spontaneous) | Formaldehyde + Reduced glutathione ⇌ Hydroxymethylglutathione | cytosol | 4.4.1.22 | none (spontaneous) | -
Formaldehyde dehydrogenase | Hydroxymethylglutathione + NAD+ ⇌ S-Formylglutathione + H+ + NADH | cytosol | 1.1.1, 1.1.1.284 | WP_007918956.1 | -
S-Formylglutathione hydralase | S-Formylglutathione + H2O → Formate + Reduced glutathione + H+ | cytosol | 3.1.2.12 | - | -
GTP cyclohydrolase I | GTP + H2O → 2-Amino-4-hydroxy-6-(erythro-1,2,3-trihydroxypropyl)dihydropteridine triphosphate + Formate + H+ | cytosol | 3.5.4.16 | WP_007907148.1 or WP_007919799.1 or WP_007919807.1 | -
Dihydroneopterin triphosphate pyrophosphatase | 2-Amino-4-hydroxy-6-(erythro-1,2,3-trihydroxypropyl)dihydropteridine triphosphate + H2O → Dihydroneopterin monophosphate + H+ + Diphosphate | cytosol | 3.6.1.67 | WP_007904568.1 or WP_007904734.1 or WP_007916027.1 or WP_007922179.1 or WP_083815288.1 | -
Dihydroneopterin monophosphate dephosphorylase | Dihydroneopterin monophosphate + H2O → Dihydroneopterin + Phosphate | cytosol | 3.6.1.- | WP_007904568.1 or WP_007911609.1 or WP_007919952.1 or WP_007922179.1 | -
Dihydroneopterin aldolase reversible | Dihydroneopterin ⇌ 6-hydroxymethyl dihydropterin + Glycolaldehyde | cytosol | 4.1.2.25 | - | -
6-hydroxymethyl-dihydropterin pyrophosphokinase | 6-hydroxymethyl dihydropterin + ATP → 6-hydroxymethyl-dihydropterin pyrophosphate + AMP + H+ | cytosol | 2.7.6.3 | WP_075164241.1 | -
GTP cyclohydrolase II (25drapp) | GTP + 3 H2O → 2,5-Diamino-6-(ribosylamino)-4-(3H)-pyrimidinone 5'-phosphate + Formate + 2 H+ + Diphosphate | cytosol | 3.5.4.25 | WP_007917783.1 or WP_007918165.1 or WP_007918802.1 | -
Diaminohydroxyphosphoribosylaminopryrimidine deaminase (25drapp) | 2,5-Diamino-6-(ribosylamino)-4-(3H)-pyrimidinone 5'-phosphate + H+ + H2O → 5-Amino-6-(5'-phosphoribosylamino)uracil + Ammonium | cytosol | 3.5.4.26 | WP_007914145.1 or WP_007917782.1 | -
5-amino-6-(5-phosphoribosylamino)uracil reductase | 5-Amino-6-(5'-phosphoribosylamino)uracil + H+ + NADPH → 5-Amino-6-(5'-phosphoribitylamino)uracil + NADP+ | cytosol | 1.1.1.193 | WP_007907149.1 or WP_007914145.1 or WP_007917782.1 or WP_007919979.1 | -
Pyrimidine phosphatase | 5-Amino-6-(5'-phosphoribitylamino)uracil + H2O → 4-(1-D-Ribitylamino)-5-aminouracil + Phosphate | cytosol | 3.1.3.- | - | -
GTP diphosphokinase | ATP + GTP → AMP + Guanosine 3'-diphosphate 5'-triphosphate + H+ | cytosol | 2.7.6.5 | WP_052568586.1 or WP_052568588.1 | -
Guanosine 3'-diphosphate 5'-triphosphate 3'-diphosphatase | Guanosine 3'-diphosphate 5'-triphosphate + H2O → GTP + Diphosphate | cytosol | 3.1.7.2 | - | -
Isochorismate synthase | Chorismate ⇌ Isochorismate | cytosol | 5.4.4.2 | WP_007913623.1 | -
Isochorismatase | H2O + Isochorismate → 2,3-Dihydro-2,3-dihydroxybenzoate + Pyruvate | cytosol | 3.3.2.1 | WP_007914858.1 or WP_007922286.1 | -
2,3-dihydro-2,3-dihydroxybenzoate dehydrogenase | 2,3-Dihydro-2,3-dihydroxybenzoate + NAD+ ⇌ 2,3-Dihydroxybenzoate + H+ + NADH | cytosol | 1.3.1.28 | WP_007920636.1 or WP_007923482.1 or WP_075164429.1 | -
2,3-dihydroxybenzoate adenylate synthase | 2,3-Dihydroxybenzoate + ATP + H+ → (2,3-Dihydroxybenzoyl)adenylate + Diphosphate | cytosol | 2.7.7.58 | - | -
Enterochelin synthase | 3 (2,3-Dihydroxybenzoyl)adenylate + 3 L-seryl-AMP → 6 AMP + Enterochelin + 9 H+ | cytosol | - | - | -
3-methyl-2-oxobutanoate hydroxymethyltransferase | 3-Methyl-2-oxobutanoate + H2O + 5,10-Methylenetetrahydrofolate → 2-Dehydropantoate + 5,6,7,8-Tetrahydrofolate | cytosol | 2.1.2.11 | WP_007920307.1 | -
2-dehydropantoate 2-reductase | 2-Dehydropantoate + H+ + NADPH → NADP+ + (R)-Pantoate | cytosol | 1.1.1.169 | WP_007906047.1 or WP_007915326.1 | -
NAD diphosphatase | H2O + NAD+ → AMP + 2 H+ + NMN | cytosol | 3.6.1.9 | WP_007910658.1 or WP_007919974.1 | -
Nicotinamide-nucleotide adenylyltransferase | ATP + H+ + NMN → NAD+ + Diphosphate | cytosol | 2.7.7.18 | WP_007921722.1 or WP_040443177.1 | -
NAD kinase | ATP + NAD+ → ADP + H+ + NADP+ | cytosol | 2.7.1.23 | WP_007906336.1 | -
NAD synthase (nh3) | ATP + Deamino-NAD+ + Ammonium → AMP + H+ + NAD+ + Diphosphate | cytosol | 6.3.1.5 | WP_007914596.1 | -
Nicotinamidase | H2O + Nicotinamide → Nicotinate + Ammonium | cytosol | 3.5.1.19 | WP_007905423.1 or WP_007914858.1 | -
Octanoate non-lipoylated apo domain ligase | ATP + H+ + Octanoate (n-C8:0) → AMP + Octanoate (protein bound) + Diphosphate | cytosol | - | WP_052568590.1 | -
Protoporphyrinogen oxidase (aerobic) | 1.5 O2 + Protoporphyrinogen IX → 3 H2O + Protoporphyrin | cytosol | 1.3.3.4 | WP_052568183.1 | -
Ribosylnicotinamide kinase | ATP + N Ribosylnicotinamide C11H15N2O5 → ADP + H+ + NMN | cytosol | 2.7.1.22 | WP_007911682.1 or WP_007921722.1 | -
(L-seryl)adenylate synthase | ATP + H+ + L-Serine ⇌ Diphosphate + L-seryl-AMP | cytosol | - | - | -
O-succinylbenzoate-CoA synthase | 2-Succinyl-6-hydroxy-2,4-cyclohexadiene-1-carboxylate → H2O + O-Succinylbenzoate | cytosol | 4.2.1.113 | WP_007907833.1 | -
O-succinylbenzoate-CoA ligase | ATP + CoA + O-Succinylbenzoate → AMP + Diphosphate + O-Succinylbenzoyl-CoA | cytosol | 6.2.1.26 | WP_007911404.1 | -
1,4-dihydroxy-2-napthoyl-CoA synthase | H+ + O-Succinylbenzoyl-CoA → 1,4-dihydroxy-2-napthoyl-CoA + H2O | cytosol | - | WP_007911400.1 | -
1,4-dihydroxy-2-napthoyl-CoA thioesterase | 1,4-dihydroxy-2-napthoyl-CoA + H2O → CoA + 1,4-Dihydroxy-2-naphthoate + H+ | cytosol | - | - | -
Naphthoate synthase | O-Succinylbenzoyl-CoA → CoA + 1,4-Dihydroxy-2-naphthoate | cytosol | 4.1.3.36 | WP_007911400.1 | -
Thiamine kinase | ATP + Thiamin → ADP + H+ + Thiamin monophosphate | cytosol | 2.7.1.89 | - | -
Thiamine-phosphate kinase | ATP + Thiamin monophosphate → ADP + Thiamine diphosphate | cytosol | 2.7.4.16 | - | -
Thiamin pyrophosphatase | H2O + Thiamine diphosphate → H+ + Phosphate + Thiamin monophosphate | cytosol | 3.6.1.15 | WP_083814887.1 | -